Organism: Rattus norvegicus (translated from human by orthology)
Evidence: text mining, prediction, high-throughput screens or automatic expansion of pathway diagrams; not curated as such by hand

Text-mined or predicted regulation:
Cebpe (CCAAT/enhancer-binding protein epsilon) induces transcription of [this gene product] [GEREDB; PMID 15941779]
Hr induces transcription of [this gene product] [ExTRI; PMID 7646813]
Nr1h4 induces transcription of [this gene product] [ExTRI; PMID 23861371]
Sp1 (Transcription factor Sp1) induces transcription of [this gene product] [ExTRI; PMID 7926810]
Spi1 induces transcription of [this gene product] [ExTRI; PMID 1718961]
Ssrp1 (FACT complex subunit SSRP1) induces transcription of [this gene product] [ExTRI; PMID 3023939]
Transcription factors without a cited paper, each regulates transcription of [this gene product]: Atf4 [ReMap, DoRothEA confidence D]; Egr1 [PAZAR, DoRothEA confidence D]; Hnf4a [ARACNe-GTEx, PAZAR, DoRothEA confidence D]

Target: Orm1
Identifier: A0A0H2UHF8